Organism: Salinicola socius. Proteins placed by automatic annotation (unreviewed entries).

Member: long-chain-acyl-CoA dehydrogenase (EC 1.3.8.8); medium-chain acyl-CoA dehydrogenase (EC 1.3.8.7). Genes: fadE (BTW07_13940, A0A1Q8SQH4)
  a long-chain 2,3-saturated fatty acyl-CoA + oxidized [electron-transfer flavoprotein] + H(+) = a long-chain (2E)-enoyl-CoA + reduced [electron-transfer flavoprotein] [RHEA:17721]
  a medium-chain 2,3-saturated fatty acyl-CoA + oxidized [electron-transfer flavoprotein] + H(+) = a medium-chain (2E)-enoyl-CoA + reduced [electron-transfer flavoprotein] [RHEA:14477]
Member: acetyl-CoA C-acyltransferase (EC 2.3.1.16). Genes: fadA (BTW07_06370, A0A1Q8SUH8)
  an acyl-CoA + acetyl-CoA = a 3-oxoacyl-CoA + CoA [RHEA:21564]
Member: 3-hydroxyacyl-CoA dehydrogenase (EC 1.1.1.35). Genes: BTW07_06375 (A0A1Q8SUD1)
  a (3S)-3-hydroxyacyl-CoA + NAD(+) = a 3-oxoacyl-CoA + NADH + H(+) [RHEA:22432]

Pathway: fatty acid beta-oxidation (lipid metabolism) in Salinicola socius.
